Organism: Oryza sativa ssp. indica
Source: MapMan bin assignment (PLAZA 5.0)

Genes assigned to this bin (4):
OsR498G0101255700.01, OsR498G0202865400.01, OsR498G0305683000.01, OsR498G0815110000.01

MapMan bin: RNA processing > RNA chaperone activities > RNA chaperone (CSP)
Identifier: 16.7.1
Parent bin: RNA processing > RNA chaperone activities
